Organism: Copsychus sechellarum. Proteins placed by automatic annotation (unreviewed entries).

Sub-pathway: CTP from UDP
Step 2 of 2: CTP synthase (glutamine hydrolyzing) (EC 6.3.4.2). Genes: Ctps2 (COPSEC_R01903, A0A851V6X6), Ctps1 (COPSEC_R14589, A0A851VMI5)
  UTP + L-glutamine + ATP + H2O = CTP + L-glutamate + ADP + phosphate + 2 H(+) [RHEA:26426]

Pathway: CTP biosynthesis via de novo pathway (pyrimidine metabolism) in Copsychus sechellarum.
